L-valine degradation in Streptomyces aidingensis

Class: Amino-acid degradation. Proteins placed by automatic annotation (unreviewed entries).

Member: valine dehydrogenase (NAD(+)) (EC 1.4.1.23). Genes: SAMN05421773_110155 (A0A1I1Q9V7)
  L-valine + NAD(+) + H2O = 3-methyl-2-oxobutanoate + NH4(+) + NADH + H(+) [RHEA:30763]
